A KEGG organism pathway
Organism: Shinella zoogloeoides (Prokaryotes > Bacteria > Alphaproteobacteria > Shinella)
Derived from the reference map by orthology, which does not show that the pathway is active here.

Interactions and regulation (reference wiring, genes placed by orthology):
* Key: -> activation, -| inhibition, => induced expression, =| repressed expression, --- binding, -+- dissociation, ..> indirect effect, -/- lost interaction, ... state change.
* Orthophosphate is linked to phoR (relation type not given)
* phoR -> phoB (phosphorylation)
* Potassium cation is linked to K8M09_11475 [envZ] (relation type not given)
* K8M09_11475 [envZ] -> K8M09_11470 [ompR] (phosphorylation)
* Potassium cation -> K8M09_19895 [kdpD]
* K8M09_19895 [kdpD] -> K8M09_19890 [kdpE] (phosphorylation)
* K8M09_19890 [kdpE] => kdpA; kdpB; kdpC
* K8M09_16040 [tctE] -> K8M09_16035 [tctD] (phosphorylation)
* K8M09_16035 [tctD] => K8M09_16015 [tctA]/K8M09_19685 [tctA]; K8M09_16020 [tctB]/K8M09_19680 [tctB]; K8M09_16025 [tctC]/K8M09_19675 [tctC]
* K8M09_00130 [glnD] -> K8M09_08020 [glnB]
* K8M09_08020 [glnB] -> K8M09_07715 [glnL]
* K8M09_07715 [glnL] -> ntrC (phosphorylation)
* ntrC => glnA group (glnA, K8M09_02140 [glnA], K8M09_04800 [glnA], K8M09_10000 [glnA], K8M09_10680 [glnA], K8M09_16595 [glnA], K8M09_21520 [glnA])
* Nitrogen is linked to K8M09_07715 [glnL] and K8M09_07725 [ntrY] (relation type not given)
* K8M09_07725 [ntrY] -> K8M09_07730 [ntrX] (phosphorylation)
* Succinate/(S)-Malate/L-Aspartate is linked to K8M09_19665 [dctB] (relation type not given)
* K8M09_19665 [dctB] -> K8M09_19670 [dctD] (phosphorylation)
* K8M09_19670 [dctD] => K8M09_04220 [dctA]
* K8M09_17510 [chvG] -> K8M09_17515 [chvI] (phosphorylation)
* the complex of K8M09_01800 [cheA] + K8M09_00240 [mcp] group (K8M09_00240 [mcp], K8M09_00340 [mcp], K8M09_01785 [mcp], K8M09_02155 [mcp], K8M09_03570 [mcp], K8M09_09360 [mcp], K8M09_10660 [mcp], K8M09_12880 [mcp], K8M09_12945 [mcp], K8M09_14125 [mcp], K8M09_14730 [mcp], K8M09_14740 [mcp], K8M09_15180 [mcp], K8M09_18145 [mcp], K8M09_18390 [mcp], K8M09_20495 [mcp], K8M09_22360 [mcp]) + K8M09_01805 [cheW]/K8M09_10360 [cheW]/K8M09_15185 [cheW] -> cheY1/K8M09_01820 [cheY]/K8M09_13335 [cheY]; cheB (phosphorylation)
* cheB -| K8M09_00240 [mcp] group (demethylation)
* cheR -> K8M09_00240 [mcp] group (methylation)
* K8M09_04495 [divJ] -> K8M09_06365 [pleD]; K8M09_06360 [divK] (phosphorylation)
* K8M09_06360 [divK] -> K8M09_04720 [pleC]/K8M09_09310 [pleC]
* K8M09_06360 [divK] -| K8M09_08985 [cckA] (indirect effect)
* K8M09_08985 [cckA] -> K8M09_13340 [chpT] (phosphorylation)
* K8M09_13340 [chpT] -| cpdR1 (phosphorylation)
* K8M09_13340 [chpT] -> ctrA (phosphorylation)
* K8M09_04720 [pleC]/K8M09_09310 [pleC] -> K8M09_06365 [pleD] (phosphorylation)
* K8M09_06365 [pleD] is linked to 3',5'-Cyclic diGMP (relation type not given)
* K8M09_17630 [regB] -> K8M09_17625 [regA] (phosphorylation)
* K8M09_17625 [regA] => K8M09_01505 [CYC]/K8M09_11815 [CYC]; petA; K8M09_11595 [CYTB]; K8M09_11590 [CYC1]; ccoN; ccoO; K8M09_09510 [ccoQ]; ccoP

Genes:
* phoR (K8M09_00785): phosphate regulon sensor histidine kinase PhoR [K07636; EC 2.7.13.3]
* phoB (K8M09_00815): phosphate regulon transcriptional regulator PhoB [K07657]
* K8M09_00790: substrate-binding domain-containing protein [K02040]
* K8M09_11475: HAMP domain-containing protein [K07638; EC 2.7.13.3]
* K8M09_11470: response regulator transcription factor [K07659]
* K8M09_04690: Do family serine endopeptidase [K04771; EC 3.4.21.107]
* K8M09_10155: DegQ family serine endoprotease [K04771; EC 3.4.21.107]
* K8M09_01950: flagellin [K02406]
* K8M09_01955: flagellin [K02406]
* K8M09_01975: flagellar protein FlaD [K02406]
* motA (K8M09_01875): flagellar motor stator protein MotA [K02556]
* K8M09_19895: sensor histidine kinase KdpD [K07646; EC 2.7.13.3]
* K8M09_19890: response regulator [K07667]
* kdpA (K8M09_19910): potassium-transporting ATPase subunit KdpA [K01546]
* kdpB (K8M09_19905): potassium-transporting ATPase subunit KdpB [K01547; EC 7.2.2.6]
* kdpC (K8M09_19900): potassium-transporting ATPase subunit KdpC [K01548]
* K8M09_16040: sensor histidine kinase N-terminal domain-containing protein [K07649; EC 2.7.13.3]
* K8M09_16035: response regulator transcription factor [K07774]
* K8M09_16015: tripartite tricarboxylate transporter permease [K07793]
* K8M09_19685: tripartite tricarboxylate transporter permease [K07793]
* K8M09_16020: tripartite tricarboxylate transporter TctB family protein [K07794]
* K8M09_19680: tripartite tricarboxylate transporter TctB family protein [K07794]
* K8M09_16025: tripartite tricarboxylate transporter substrate binding protein [K07795]
* K8M09_19675: tripartite tricarboxylate transporter substrate binding protein BugD [K07795]
* K8M09_05990: COX15/CtaA family protein [K02259; EC 1.17.99.9]
* dnaA (K8M09_00005): chromosomal replication initiator protein DnaA [K02313]
* mprF (K8M09_21060): bifunctional lysylphosphatidylglycerol flippase/synthetase MprF [K14205; EC 2.3.2.3]
* K8M09_17510: sensor histidine kinase [K14980; EC 2.7.13.3]
* K8M09_17515: response regulator transcription factor [K14981]
* K8M09_17140: CoA ester lyase [K01644; EC 4.1.3.34]
* K8M09_13260: response regulator transcription factor [K07684]
* K8M09_16505: LuxR family transcriptional regulator [K07782]
* K8M09_15730: Flp family type IVb pilin [K02651]
* K8M09_19015: Flp family type IVb pilin [K02651]
* cpaB (K8M09_19025): Flp pilus assembly protein CpaB [K02279]
* K8M09_19030: type II and III secretion system protein family protein [K02280]
* K8M09_19040: CpaE family protein [K02282]
* K8M09_19045: CpaF family protein [K02283; EC 7.4.2.8]
* K8M09_19050: type II secretion system F family protein [K12510]
* K8M09_19055: type II secretion system F family protein [K12511]
* K8M09_00130: [protein-PII] uridylyltransferase [K00990; EC 2.7.7.59]
* K8M09_08020: P-II family nitrogen regulator [K04751]
* K8M09_07715: nitrogen regulation protein NR(II) [K07708; EC 2.7.13.3]
* ntrC (K8M09_07720): nitrogen regulation protein NR(I) [K07712]
* K8M09_02140: glutamine synthetase family protein [K01915; EC 6.3.1.2]
* K8M09_04800: glutamine synthetase family protein [K01915; EC 6.3.1.2]
* glnA (K8M09_08015): type I glutamate--ammonia ligase [K01915; EC 6.3.1.2]
* K8M09_10000: glutamine synthetase family protein [K01915; EC 6.3.1.2]
* K8M09_10680: glutamine synthetase family protein [K01915; EC 6.3.1.2]
* K8M09_16595: glutamine synthetase family protein [K01915; EC 6.3.1.2]
* K8M09_21520: glutamine synthetase family protein [K01915; EC 6.3.1.2]
* K8M09_07725: PAS domain-containing sensor histidine kinase [K13598; EC 2.7.13.3]
* K8M09_07730: sigma-54 dependent transcriptional regulator [K13599]
* K8M09_01105: acetyl-CoA C-acetyltransferase [K00626; EC 2.3.1.9]
* K8M09_03645: thiolase family protein [K00626; EC 2.3.1.9]
* K8M09_07280: acetyl-CoA C-acyltransferase [K00626; EC 2.3.1.9]
* K8M09_16115: acetyl-CoA C-acetyltransferase [K00626; EC 2.3.1.9]
* K8M09_20650: acetyl-CoA C-acyltransferase [K00626; EC 2.3.1.9]
* K8M09_19665: sensor histidine kinase [K10125; EC 2.7.13.3]
* K8M09_19670: sigma-54 dependent transcriptional regulator [K10126]
* K8M09_04220: C4-dicarboxylate transporter DctA [K11103]
* rpoN (K8M09_00055): RNA polymerase factor sigma-54 [K03092]
* cheR (K8M09_01810): protein-glutamate O-methyltransferase CheR [K00575; EC 2.1.1.80]
* K8M09_00240: methyl-accepting chemotaxis protein [K03406]
* K8M09_00340: methyl-accepting chemotaxis protein [K03406]
* K8M09_01785: globin-coupled sensor protein [K03406]
* K8M09_02155: methyl-accepting chemotaxis protein [K03406]
* K8M09_03570: methyl-accepting chemotaxis protein [K03406]
* K8M09_09360: methyl-accepting chemotaxis protein [K03406]
* K8M09_10660: methyl-accepting chemotaxis protein [K03406]
* K8M09_12880: methyl-accepting chemotaxis protein [K03406]
* K8M09_12945: methyl-accepting chemotaxis protein [K03406]
* K8M09_14125: globin-coupled sensor protein [K03406]
* K8M09_14730: methyl-accepting chemotaxis protein [K03406]
* K8M09_14740: methyl-accepting chemotaxis protein [K03406]
* K8M09_15180: PAS domain-containing methyl-accepting chemotaxis protein [K03406]
* K8M09_18145: methyl-accepting chemotaxis protein [K03406]
* K8M09_18390: methyl-accepting chemotaxis protein [K03406]
* K8M09_20495: methyl-accepting chemotaxis protein [K03406]
* K8M09_22360: EAL domain-containing protein [K03406]
* K8M09_01805: chemotaxis protein CheW [K03408]
* K8M09_10360: chemotaxis protein CheW [K03408]
* K8M09_15185: chemotaxis protein CheW [K03408]
* K8M09_01800: chemotaxis protein CheA [K03407; EC 2.7.13.3]
* cheY1 (K8M09_01795): chemotaxis response regulator CheY1 [K03413]
* K8M09_01820: response regulator [K03413]
* K8M09_13335: response regulator [K03413]
* cheB (K8M09_01815): protein-glutamate O-methylesterase CheB [K03412; EC 3.1.1.61, 3.5.1.44]
* K8M09_04720: PAS domain-containing protein [K07716; EC 2.7.13.3]
* K8M09_09310: HAMP domain-containing histidine kinase [K07716; EC 2.7.13.3]
* K8M09_06365: PleD family two-component system response regulator [K02488; EC 2.7.7.65]
* K8M09_04495: HAMP domain-containing histidine kinase [K11357; EC 2.7.13.3]
* K8M09_06360: response regulator [K11443]
* K8M09_08985: response regulator [K13587; EC 2.7.13.3]
* K8M09_13340: histidine phosphotransferase [K13588]
* ctrA (K8M09_13330): cell cycle two-component system response regulator CtrA [K13584]
* cpdR1 (K8M09_13810): response regulator CpdR1 [K13589]
* K8M09_05400: TRAP transporter substrate-binding protein [K11688]
* K8M09_10685: TRAP transporter substrate-binding protein [K11688]
* K8M09_14645: TRAP transporter substrate-binding protein [K11688]
* K8M09_20960: TRAP transporter substrate-binding protein [K11688]
* K8M09_05390: TRAP transporter small permease subunit [K11689]
* K8M09_10695: TRAP transporter small permease subunit [K11689]
* K8M09_20950: TRAP transporter small permease [K11689]
* K8M09_05395: TRAP transporter large permease subunit [K11690]
* K8M09_10690: TRAP transporter large permease subunit [K11690]
* K8M09_20955: TRAP transporter large permease [K11690]
* K8M09_00630: Crp/Fnr family transcriptional regulator [K10914]
* K8M09_08905: glutaminase [K01425; EC 3.5.1.2]
* K8M09_17630: ActS/PrrB/RegB family redox-sensitive histidine kinase [K15011; EC 2.7.13.3]
* K8M09_17625: ActR/PrrA/RegA family redox response regulator transcription factor [K15012]
* petA (K8M09_11600): ubiquinol-cytochrome c reductase iron-sulfur subunit [K00411; EC 7.1.1.8]
* K8M09_11595: cytochrome b N-terminal domain-containing protein [K00412]
* K8M09_11590: cytochrome c1 [K00413]
* K8M09_01505: cytochrome c family protein [K08738]
* K8M09_11815: cytochrome c family protein [K08738]
* ccoN (K8M09_09520): cytochrome-c oxidase, cbb3-type subunit I [K00404; EC 7.1.1.9]
* ccoO (K8M09_09515): cytochrome-c oxidase, cbb3-type subunit II [K00405]
* K8M09_09510: cbb3-type cytochrome c oxidase subunit 3 [K00407]
* ccoP (K8M09_09505): cytochrome-c oxidase, cbb3-type subunit III [K00406]
* K8M09_05970: polysaccharide export protein [K01991]
* K8M09_05975: chain-length determining protein [K16692; EC 2.7.10.3]
* K8M09_18290: glycoside hydrolase family 5 protein [K01179; EC 3.2.1.4]
* K8M09_21485: FecR domain-containing protein [K07165]

Name of this pathway: Two-component system - Shinella zoogloeoides
KEGG pathway szo02020
Class: Environmental Information Processing > Signal transduction

Two-component signal transduction systems enable bacteria to sense, respond, and adapt to changes in their environment or in their intracellular state. Each two-component system consists of a sensor protein-histidine kinase (HK) and a response regulator (RR). In the prototypical two-component pathway, the sensor HK phosphorylates its own conserved His residue in response to a signal(s) in the environment. Subsequently, the phosphoryl group of HK is transferred onto a specific Asp residue on the RR. The activated RR can then effect changes in cellular physiology, often by regulating gene expression. Two-component pathways thus often enable cells to sense and respond to stimuli by inducing changes in transcription.
